Chorismate biosynthesis in Parvibaculum sedimenti

Class: Metabolic intermediate biosynthesis. Proteins placed by automatic annotation (unreviewed entries).

Sub-pathway: chorismate from D-erythrose 4-phosphate and phosphoenolpyruvate
Step 2 of 7: 3-dehydroquinate synthase (EC 4.2.3.4). Genes: aroB (F2P47_15740, A0A6N6VGA4)
  7-phospho-2-dehydro-3-deoxy-D-arabino-heptonate = 3-dehydroquinate + phosphate [RHEA:21968]
Step 3 of 7: 3-dehydroquinate dehydratase (EC 4.2.1.10). Genes: aroQ (F2P47_08310, A0A6N6VJ26)
  3-dehydroquinate = 3-dehydroshikimate + H2O [RHEA:21096]
Step 4 of 7: shikimate dehydrogenase (NADP(+)) (EC 1.1.1.25). Genes: aroE (F2P47_16950, A0A6N6VI30)
  shikimate + NADP(+) = 3-dehydroshikimate + NADPH + H(+) [RHEA:17737]
Step 5 of 7: shikimate kinase (EC 2.7.1.71). Genes: aroK (F2P47_15735, A0A6N6VDM4)
  shikimate + ATP = 3-phosphoshikimate + ADP + H(+) [RHEA:13121]
Step 6 of 7: 3-phosphoshikimate 1-carboxyvinyltransferase (EC 2.5.1.19). Genes: aroA (F2P47_00820, A0A6N6VLP9)
  3-phosphoshikimate + phosphoenolpyruvate = 5-O-(1-carboxyvinyl)-3-phosphoshikimate + phosphate [RHEA:21256]
Step 7 of 7: chorismate synthase (EC 4.2.3.5). Genes: aroC (F2P47_10650, A0A6N6VGR3)
  5-O-(1-carboxyvinyl)-3-phosphoshikimate = chorismate + phosphate [RHEA:21020]
